Lipid metabolism > lipid degradation > fatty acid degradation > auxiliary degradation activities
Coffea canephora, MapMan bin assignment (PLAZA 5.0)

Identifier: 5.7.3.5
Parent bin: Lipid metabolism > lipid degradation > fatty acid degradation
Child terms with annotated genes: Lipid metabolism > lipid degradation > fatty acid degradation > auxiliary degradation activities > dodecenoyl-CoA isomerase (3); Lipid metabolism > lipid degradation > fatty acid degradation > auxiliary degradation activities > dienoyl-CoA isomerase (1); Lipid metabolism > lipid degradation > fatty acid degradation > auxiliary degradation activities > dienoyl-CoA reductase (1); Lipid metabolism > lipid degradation > fatty acid degradation > auxiliary degradation activities > acyl-CoA thioesterase (1)

Lipid metabolism > lipid degradation > fatty acid degradation > auxiliary degradation activities > dodecenoyl-CoA isomerase (3):
- Cc02_g08140
- Cc03_g05150
- Cc02_g08150

Lipid metabolism > lipid degradation > fatty acid degradation > auxiliary degradation activities > dienoyl-CoA isomerase (1):
Cc11_g17400

Lipid metabolism > lipid degradation > fatty acid degradation > auxiliary degradation activities > dienoyl-CoA reductase (1):
Cc05_g16430

Lipid metabolism > lipid degradation > fatty acid degradation > auxiliary degradation activities > acyl-CoA thioesterase (1):
Cc11_g09950
